Organism: Rattus norvegicus (translated from human by orthology)

Regulation collected from pathway and interaction resources:
[this gene product] acts on [this gene product] [CellChatDB, CellPhoneDB; PMID 15094344, 32532966]
Prkcg (Protein kinase C gamma type) acts on [this gene product] [HPRD, PhosphoPoint; PMID 15467523]
Foxp3 regulates transcription of [this gene product] [HTRIdb; PMID 20554955]

Target: A6KHA8
Identifier: A6KHA8